Organism: Carica papaya
Source: MapMan bin assignment (PLAZA 5.0)

Component LHCb1/2/3 (5):
Cpa.g.sc80.117, Cpa.g.sc211.8, Cpa.g.sc67.74, Cpa.g.sc67.73, Cpa.g.sc17.99

Component LHCb4 (2):
Cpa.g.sc19.185, Cpa.g.sc163.22

Component LHCb5 (1):
Cpa.g.sc21.239

Component LHCb6 (1):
Cpa.g.sc42.88

Component LHCq (1):
Cpa.g.sc50.106

MapMan bin: Photosynthesis > photophosphorylation > photosystem II > LHC-II complex
Identifier: 1.1.1.1
Parent bin: Photosynthesis > photophosphorylation > photosystem II
Child terms with annotated genes: Photosynthesis > photophosphorylation > photosystem II > LHC-II complex > component LHCb1/2/3 (5); Photosynthesis > photophosphorylation > photosystem II > LHC-II complex > component LHCb4 (2); Photosynthesis > photophosphorylation > photosystem II > LHC-II complex > component LHCb5 (1); Photosynthesis > photophosphorylation > photosystem II > LHC-II complex > component LHCb6 (1); Photosynthesis > photophosphorylation > photosystem II > LHC-II complex > component LHCq (1)
